Organism: Pseudarthrobacter sulfonivorans. Proteins placed by automatic annotation (unreviewed entries).

Member: glycerol-3-phosphate dehydrogenase [NAD(P)(+)] (EC 1.1.1.94); glycerol-3-phosphate dehydrogenase (NAD(+)) (EC 1.1.1.8). Genes: gpsA (AU252_19245, A0A0U3QTQ6)
  sn-glycerol 3-phosphate + NAD(+) = dihydroxyacetone phosphate + NADH + H(+) [RHEA:11092]
  sn-glycerol 3-phosphate + NADP(+) = dihydroxyacetone phosphate + NADPH + H(+) [RHEA:11096]

Pathway: glycerophospholipid metabolism (membrane lipid metabolism) in Pseudarthrobacter sulfonivorans.
